One subsystem of EMBL GEMs Novosphingobium acidiphilum DSM 19966, a genome-scale metabolic model of Novosphingobium acidiphilum DSM 19966: 111 reactions and 37 genes.
The model file names no subsystems; reactions are grouped by the subsystem or pathway that their identifiers have in BiGG, VMH, KEGG or MetaCyc, so a group may be only a fragment of its pathway.

- Acetoacetyl-ACP + H+ + NADPH ⇌ (3R)-3-Hydroxyacyl-[acyl-carrier protein] + NADP+ in the cytosol. 3-oxoacyl-[acyl-carrier-protein] reductase (n-C4:0) (EC 1.1.1.100), encoded by WP_028640044.1 or WP_028640626.1 or WP_028641944.1.
- (3R)-3-Hydroxyacyl-[acyl-carrier protein] → But-2-enoyl-[acyl-carrier protein] + H2O in the cytosol. 3-hydroxyacyl-[acyl-carrier-protein] dehydratase (n-C4:0) (EC 4.2.1.58), encoded by WP_028641125.1.
- But-2-enoyl-[acyl-carrier protein] + H+ + NADH → Butyryl-ACP (n-C4:0ACP) + NAD+ in the cytosol. Enoyl-[acyl-carrier-protein] reductase (NADH) (n-C4:0) (EC 2.3.1.-), encoded by WP_028640724.1.
- Butyryl-ACP (n-C4:0ACP) + H+ + Malonyl-[acyl-carrier protein] → 3-Oxohexanoyl-[acyl-carrier protein] + Acyl carrier protein + CO2 in the cytosol. 3-oxoacyl-[acyl-carrier-protein] synthase (n-C6:0) (EC 2.3.1.86), encoded by WP_028642111.1 or WP_036519841.1.
- 3-Oxohexanoyl-[acyl-carrier protein] + H+ + NADPH ⇌ (R)-3-Hydroxyhexanoyl-[acyl-carrier protein] + NADP+ in the cytosol. 3-oxoacyl-[acyl-carrier-protein] reductase (n-C6:0) (EC 2.3.1.86), encoded by WP_028640044.1 or WP_028640626.1 or WP_028641944.1.
- (R)-3-Hydroxyhexanoyl-[acyl-carrier protein] → H2O + Trans-Hex-2-enoyl-[acyl-carrier protein] in the cytosol. 3-hydroxyacyl-[acyl-carrier-protein] dehydratase (n-C6:0) (EC 4.2.1.59), encoded by WP_028641125.1.
- H+ + NADH + Trans-Hex-2-enoyl-[acyl-carrier protein] → Hexanoyl-ACP (n-C6:0ACP) + NAD+ in the cytosol. Enoyl-[acyl-carrier-protein] reductase (NADH) (n-C6:0) (EC 2.3.1.-), encoded by WP_028640724.1.
- H+ + Hexanoyl-ACP (n-C6:0ACP) + Malonyl-[acyl-carrier protein] → 3-Oxooctanoyl-[acyl-carrier protein] + Acyl carrier protein + CO2 in the cytosol. 3-oxoacyl-[acyl-carrier-protein] synthase (n-C8:0) (EC 2.3.1.86), encoded by WP_028642111.1 or WP_036519841.1.
- 3-Oxooctanoyl-[acyl-carrier protein] + H+ + NADPH ⇌ (R)-3-Hydroxyoctanoyl-[acyl-carrier protein] + NADP+ in the cytosol. 3-oxoacyl-[acyl-carrier-protein] reductase (n-C8:0) (EC 2.3.1.86), encoded by WP_028640044.1 or WP_028640626.1 or WP_028641944.1.
- (R)-3-Hydroxyoctanoyl-[acyl-carrier protein] → H2O + Trans-Oct-2-enoyl-[acyl-carrier protein] in the cytosol. 3-hydroxyacyl-[acyl-carrier-protein] dehydratase (n-C8:0) (EC 4.2.1.59), encoded by WP_028641125.1.
- H+ + NADH + Trans-Oct-2-enoyl-[acyl-carrier protein] → NAD+ + Octanoyl-ACP (n-C8:0ACP) in the cytosol. Enoyl-[acyl-carrier-protein] reductase (NADH) (n-C8:0) (EC 2.3.1.-), encoded by WP_028640724.1.
- H+ + Malonyl-[acyl-carrier protein] + Octanoyl-ACP (n-C8:0ACP) → 3-Oxodecanoyl-[acyl-carrier protein] + Acyl carrier protein + CO2 in the cytosol. 3-oxoacyl-[acyl-carrier-protein] synthase (n-C10:0) (EC 2.3.1.86), encoded by WP_028642111.1 or WP_036519841.1.
- 3-Oxodecanoyl-[acyl-carrier protein] + H+ + NADPH ⇌ (R)-3-Hydroxydecanoyl-[acyl-carrier protein] + NADP+ in the cytosol. 3-oxoacyl-[acyl-carrier-protein] reductase (n-C10:0) (EC 2.3.1.86), encoded by WP_028640044.1 or WP_028640626.1 or WP_028641944.1.
- (R)-3-Hydroxydecanoyl-[acyl-carrier protein] → H2O + Trans-Dec-2-enoyl-[acyl-carrier protein] in the cytosol. 3-hydroxyacyl-[acyl-carrier-protein] dehydratase (n-C10:0) (EC 4.2.1.59), encoded by WP_028641125.1.
- H+ + NADH + Trans-Dec-2-enoyl-[acyl-carrier protein] → Decanoyl-ACP (n-C10:0ACP) + NAD+ in the cytosol. Enoyl-[acyl-carrier-protein] reductase (NADH) (n-C10:0) (EC 2.3.1.-), encoded by WP_028640724.1.
- Decanoyl-ACP (n-C10:0ACP) + H+ + Malonyl-[acyl-carrier protein] → 3-Oxododecanoyl-[acyl-carrier protein] + Acyl carrier protein + CO2 in the cytosol. 3-oxoacyl-[acyl-carrier-protein] synthase (n-C12:0) (EC 2.3.1.86), encoded by WP_028642111.1 or WP_036519841.1.
- 3-Oxododecanoyl-[acyl-carrier protein] + H+ + NADPH ⇌ (R)-3-Hydroxydodecanoyl-[acyl-carrier protein] + NADP+ in the cytosol. 3-oxoacyl-[acyl-carrier-protein] reductase (n-C12:0) (EC 2.3.1.86), encoded by WP_028640044.1 or WP_028640626.1 or WP_028641944.1.
- (R)-3-Hydroxydodecanoyl-[acyl-carrier protein] → H2O + Trans-Dodec-2-enoyl-[acyl-carrier protein] in the cytosol. 3-hydroxyacyl-[acyl-carrier-protein] dehydratase (n-C12:0) (EC 4.2.1.59), encoded by WP_028641125.1.
- H+ + NADH + Trans-Dodec-2-enoyl-[acyl-carrier protein] → Dodecanoyl-ACP (n-C12:0ACP) + NAD+ in the cytosol. Enoyl-[acyl-carrier-protein] reductase (NADH) (n-C12:0) (EC 2.3.1.-), encoded by WP_028640724.1.
- Dodecanoyl-ACP (n-C12:0ACP) + H+ + Malonyl-[acyl-carrier protein] → 3-Oxotetradecanoyl-[acyl-carrier protein] + Acyl carrier protein + CO2 in the cytosol. 3-oxoacyl-[acyl-carrier-protein] synthase (n-C14:0) (EC 2.3.1.86), encoded by WP_028642111.1 or WP_036519841.1.
- 3-Oxotetradecanoyl-[acyl-carrier protein] + H+ + NADPH ⇌ (R)-3-Hydroxytetradecanoyl-[acyl-carrier protein] + NADP+ in the cytosol. 3-oxoacyl-[acyl-carrier-protein] reductase (n-C14:0) (EC 2.3.1.86), encoded by WP_028640044.1 or WP_028640626.1 or WP_028641944.1.
- (R)-3-Hydroxytetradecanoyl-[acyl-carrier protein] → H2O + Trans-Tetradec-2-enoyl-[acyl-carrier protein] in the cytosol. 3-hydroxyacyl-[acyl-carrier-protein] dehydratase (n-C14:0) (EC 4.2.1.59), encoded by WP_028641125.1.
- H+ + NADH + Trans-Tetradec-2-enoyl-[acyl-carrier protein] → Myristoyl-ACP (n-C14:0ACP) + NAD+ in the cytosol. Enoyl-[acyl-carrier-protein] reductase (NADH) (n-C14:0) (EC 2.3.1.-), encoded by WP_028640724.1.
- H+ + Malonyl-[acyl-carrier protein] + Myristoyl-ACP (n-C14:0ACP) → 3-Oxohexadecanoyl-[acyl-carrier protein] + Acyl carrier protein + CO2 in the cytosol. 3-oxoacyl-[acyl-carrier-protein] synthase (n-C16:0) (EC 2.3.1.86), encoded by WP_028642111.1 or WP_036519841.1.
- 3-Oxohexadecanoyl-[acyl-carrier protein] + H+ + NADPH ⇌ R-3-hydroxypalmitoyl-[acyl-carrier protein] + NADP+ in the cytosol. 3-oxoacyl-[acyl-carrier-protein] reductase (n-C16:0) (EC 2.3.1.86), encoded by WP_028640044.1 or WP_028640626.1 or WP_028641944.1.
- R-3-hydroxypalmitoyl-[acyl-carrier protein] → H2O + Trans-Hexadec-2-enoyl-[acyl-carrier protein] in the cytosol. 3-hydroxyacyl-[acyl-carrier-protein] dehydratase (n-C16:0) (EC 4.2.1.59), encoded by WP_028641125.1.
- H+ + NADH + Trans-Hexadec-2-enoyl-[acyl-carrier protein] → NAD+ + Palmitoyl-ACP (n-C16:0ACP) in the cytosol. Enoyl-[acyl-carrier-protein] reductase (NADH) (n-C16:0) (EC 1.3.1.9), encoded by WP_028640724.1.
- H+ + Malonyl-[acyl-carrier protein] + Palmitoyl-ACP (n-C16:0ACP) → 3-Oxooctadecanoyl-[acyl-carrier protein] + Acyl carrier protein + CO2 in the cytosol. 3-oxoacyl-[acyl-carrier-protein] synthase (n-C18:0) (EC 2.3.1.41), encoded by WP_028642111.1 or WP_036519841.1.
- 3-Oxooctadecanoyl-[acyl-carrier protein] + H+ + NADPH ⇌ (R)-3-Hydroxyoctadecanoyl-[acyl-carrier protein] + NADP+ in the cytosol. 3-oxoacyl-[acyl-carrier-protein] reductase (n-C18:0) (EC 1.1.1.100), encoded by WP_028640044.1 or WP_028640626.1 or WP_028641944.1.
- (R)-3-Hydroxyoctadecanoyl-[acyl-carrier protein] → H2O + Trans-octadec-2-enoyl-[acyl-carrier protein] in the cytosol. 3-hydroxyacyl-[acyl-carrier-protein] dehydratase (n-C18:0) (EC 4.2.1.61), encoded by WP_028641125.1.
- H+ + NADH + Trans-octadec-2-enoyl-[acyl-carrier protein] → NAD+ + Octadecanoyl-ACP (n-C18:0ACP) in the cytosol. Enoyl-[acyl-carrier-protein] reductase (NADH) (n-C18:0) (EC 1.3.1.9), encoded by WP_028640724.1.
- H+ + NADPH + Trans-octadec-2-enoyl-[acyl-carrier protein] → NADP+ + Octadecanoyl-ACP (n-C18:0ACP) in the cytosol. Enoyl-[acyl-carrier-protein] reductase (NADPH) (n-C18:0) (EC 1.3.1.10), encoded by WP_028640724.1.
- Acyl carrier protein + ATP + Tetradecanoate (n-C14:0) → AMP + Myristoyl-ACP (n-C14:0ACP) + Diphosphate in the cytosol. Acyl-[acyl-carrier-protein] synthetase (n-C14:0) (EC 6.2.1.20), encoded by WP_028642107.1.
- Acyl carrier protein + ATP + Tetradecenoate (n-C14:1) → AMP + Diphosphate + Cis-tetradec-7-enoyl-[acyl-carrier protein] (n-C14:1) in the cytosol. Acyl-[acyl-carrier-protein] synthetase  (n-C14:1) (EC 6.2.1.20), encoded by WP_028642107.1.
- H+ + Malonyl-[acyl-carrier protein] + Cis-tetradec-7-enoyl-[acyl-carrier protein] (n-C14:1) → 3-oxo-cis-palm-9-eoyl-[acyl-carrier protein] + Acyl carrier protein + CO2 in the cytosol. 3-oxoacyl-[acyl-carrier-protein] synthase (n-C16:1) (EC 2.3.1.41), encoded by WP_028642111.1 or WP_036519841.1.
- 3-oxo-cis-palm-9-eoyl-[acyl-carrier protein] + H+ + NADPH → (R)-3-hydroxy-cis-palm-9-eoyl-[acyl-carrier protein] + NADP+ in the cytosol. 3-oxoacyl-[acyl-carrier-protein] reductase (n-C16:1) (EC 1.1.1.100), encoded by WP_028640044.1 or WP_028640626.1 or WP_028641944.1.
- (R)-3-hydroxy-cis-palm-9-eoyl-[acyl-carrier protein] → H2O + Trans-3-cis-9-palmitoleoyl-[acyl-carrier protein] in the cytosol. 3-hydroxyacyl-[acyl-carrier-protein] dehydratase (n-C16:1) (EC 4.2.1.61), encoded by WP_028641125.1.
- H+ + NADH + Trans-3-cis-9-palmitoleoyl-[acyl-carrier protein] → Cis-hexadec-9-enoyl-[acyl-carrier protein] (n-C16:1) + NAD+ in the cytosol. Enoyl-[acyl-carrier-protein] reductase (NADH) (n-C16:1) (EC 1.3.1.9), encoded by WP_028640724.1.
- H+ + Cis-hexadec-9-enoyl-[acyl-carrier protein] (n-C16:1) + Malonyl-[acyl-carrier protein] → 3-oxo-cis-vacc-11-enoyl-[acyl-carrier protein] + Acyl carrier protein + CO2 in the cytosol. 3-oxoacyl-[acyl-carrier-protein] synthase (n-C18:1) (EC 2.3.1.179), encoded by WP_028642111.1 or WP_036519841.1.
- 3-oxo-cis-vacc-11-enoyl-[acyl-carrier protein] + H+ + NADPH → (R)-3-hydroxy-cis-vacc-11-enoyl-[acyl-carrier protein] + NADP+ in the cytosol. 3-oxoacyl-[acyl-carrier-protein] reductase (n-C18:1) (EC 1.1.1.100), encoded by WP_028640044.1 or WP_028640626.1 or WP_028641944.1.
- (R)-3-hydroxy-cis-vacc-11-enoyl-[acyl-carrier protein] → H2O + Trans-3-cis-11-vacceoyl-[acyl-carrier protein] in the cytosol. 3-hydroxyacyl-[acyl-carrier-protein] dehydratase (n-C18:1) (EC 4.2.1.61), encoded by WP_028641125.1.
- H+ + NADH + Trans-3-cis-11-vacceoyl-[acyl-carrier protein] → NAD+ + Cis-octadec-11-enoyl-[acyl-carrier protein] (n-C18:1) in the cytosol. Enoyl-[acyl-carrier-protein] reductase (NADH) (n-C18:1) (EC 1.3.1.9), encoded by WP_028640724.1.
- H+ + NADPH + Trans-3-cis-11-vacceoyl-[acyl-carrier protein] → NADP+ + Cis-octadec-11-enoyl-[acyl-carrier protein] (n-C18:1) in the cytosol. Enoyl-[acyl-carrier-protein] reductase (NADPH) (n-C18:1) (EC 1.3.1.10), encoded by WP_028640724.1.
- Acyl carrier protein + ATP + Hexadecanoate (n-C16:0) → AMP + Palmitoyl-ACP (n-C16:0ACP) + Diphosphate in the cytosol. Acyl-[acyl-carrier-protein] synthetase  (n-C16:0) (EC 6.2.1.20), encoded by WP_028642107.1.
- Acyl carrier protein + ATP + Hexadecenoate (n-C16:1) → AMP + Cis-hexadec-9-enoyl-[acyl-carrier protein] (n-C16:1) + Diphosphate in the cytosol. Acyl-[acyl-carrier-protein] synthetase  (n-C16:1), encoded by WP_028642107.1.
- Acyl carrier protein + ATP + Octadecenoate (n-C18:1) → AMP + Cis-octadec-11-enoyl-[acyl-carrier protein] (n-C18:1) + Diphosphate in the cytosol. Acyl-[acyl-carrier-protein] synthetase  (n-C18:1), encoded by WP_028642107.1.
- Acyl carrier protein + ATP + Octadecanoate (n-C18:0) → AMP + Octadecanoyl-ACP (n-C18:0ACP) + Diphosphate in the cytosol. Acyl-[acyl-carrier-protein] synthetase  (n-C18:0) (EC 6.2.1.20), encoded by WP_028642107.1.
- Acyl carrier protein + ATP + Dodecanoate (n-C12:0) → AMP + Dodecanoyl-ACP (n-C12:0ACP) + Diphosphate in the cytosol. Acyl-[acyl-carrier-protein] synthetase  (n-C12:0) (EC 6.2.1.), encoded by WP_028642107.1.
- Acyl carrier protein + ATP + Decanoate (n-C10:0) → AMP + Decanoyl-ACP (n-C10:0ACP) + Diphosphate in the cytosol. Acyl-[acyl-carrier-protein] synthetase  (n-C10:0) (EC 6.2.1.20), encoded by WP_028642107.1.
- Acyl carrier protein + ATP + Octanoate (n-C8:0) → AMP + Octanoyl-ACP (n-C8:0ACP) + Diphosphate in the cytosol. Acyl-[acyl-carrier-protein] synthetase  (n-C8:0) (EC 6.2.1.), encoded by WP_028642107.1.
- H+ + NADPH + Trans-3-cis-9-palmitoleoyl-[acyl-carrier protein] → Cis-hexadec-9-enoyl-[acyl-carrier protein] (n-C16:1) + NADP+ in the cytosol. Enoyl-[acyl-carrier-protein] reductase (NADPH) (n-C16:1) (EC 1.3.1.10), encoded by WP_028640724.1.
- H+ + NADPH + Trans-Hexadec-2-enoyl-[acyl-carrier protein] → NADP+ + Palmitoyl-ACP (n-C16:0ACP) in the cytosol. Enoyl-[acyl-carrier-protein] reductase (NADPH) (n-C16:0) (EC 1.3.1.10), encoded by WP_028640724.1.
- H+ + NADPH + Trans-Tetradec-2-enoyl-[acyl-carrier protein] → Myristoyl-ACP (n-C14:0ACP) + NADP+ in the cytosol. Enoyl-[acyl-carrier-protein] reductase (NADPH) (n-C14:0) (EC 2.3.1.86), encoded by WP_028640724.1.
- H+ + NADPH + Trans-Dodec-2-enoyl-[acyl-carrier protein] → Dodecanoyl-ACP (n-C12:0ACP) + NADP+ in the cytosol. Enoyl-[acyl-carrier-protein] reductase (NADPH) (n-C12:0) (EC 2.3.1.86), encoded by WP_028640724.1.
- H+ + NADPH + Trans-Dec-2-enoyl-[acyl-carrier protein] → Decanoyl-ACP (n-C10:0ACP) + NADP+ in the cytosol. Enoyl-[acyl-carrier-protein] reductase (NADPH) (n-C10:0) (EC 2.3.1.86), encoded by WP_028640724.1.
- Trans-Dec-2-enoyl-[acyl-carrier protein] ⇌ Cis-dec-3-enoyl-[acyl-carrier protein] (n-C10:1) in the cytosol. Trans-2-decenoyl-ACP isomerase, encoded by WP_028641125.1.
- Cis-dec-3-enoyl-[acyl-carrier protein] (n-C10:1) + H+ + Malonyl-[acyl-carrier protein] → 3-oxo-cis-dodec-5-enoyl-[acyl-carrier protein] + Acyl carrier protein + CO2 in the cytosol. 3-oxoacyl-[acyl-carrier-protein] synthase (n-C12:1) (EC 2.3.1.41), encoded by WP_028642111.1 or WP_036519841.1.
- 3-oxo-cis-dodec-5-enoyl-[acyl-carrier protein] + H+ + NADPH → (R)-3-hydroxy-cis-dodec-5-enoyl-[acyl-carrier protein] + NADP+ in the cytosol. 3-oxoacyl-[acyl-carrier-protein] reductase (n-C12:1) (EC 1.1.1.100), encoded by WP_028640044.1 or WP_028640626.1 or WP_028641944.1.
- (R)-3-hydroxy-cis-dodec-5-enoyl-[acyl-carrier protein] → H2O + Trans-3-cis-5-dodecenoyl-[acyl-carrier protein] in the cytosol. 3-hydroxyacyl-[acyl-carrier-protein] dehydratase (n-C12:1) (EC 4.2.1.61), encoded by WP_028641125.1.
- H+ + NADH + Trans-3-cis-5-dodecenoyl-[acyl-carrier protein] → Cis-dodec-5-enoyl-[acyl-carrier protein] (n-C12:1) + NAD+ in the cytosol. Enoyl-[acyl-carrier-protein] reductase (NADH) (n-C12:1) (EC 1.3.1.9), encoded by WP_028640724.1.
- Cis-dodec-5-enoyl-[acyl-carrier protein] (n-C12:1) + H+ + Malonyl-[acyl-carrier protein] → 3-oxo-cis-myristol-7-eoyl-[acyl-carrier protein] + Acyl carrier protein + CO2 in the cytosol. 3-oxoacyl-[acyl-carrier-protein] synthase (n-C14:1) (EC 2.3.1.41), encoded by WP_028642111.1 or WP_036519841.1.
- 3-oxo-cis-myristol-7-eoyl-[acyl-carrier protein] + H+ + NADPH → (R)-3-hydroxy-cis-myristol-7-eoyl-[acyl-carrier protein] + NADP+ in the cytosol. 3-oxoacyl-[acyl-carrier-protein] reductase (n-C14:1) (EC 1.1.1.100), encoded by WP_028640044.1 or WP_028640626.1 or WP_028641944.1.
- (R)-3-hydroxy-cis-myristol-7-eoyl-[acyl-carrier protein] → H2O + Trans-3-cis-7-myristoleoyl-[acyl-carrier protein] in the cytosol. 3-hydroxyacyl-[acyl-carrier-protein] dehydratase (n-C14:1) (EC 4.2.1.61), encoded by WP_028641125.1.
- H+ + NADH + Trans-3-cis-7-myristoleoyl-[acyl-carrier protein] → NAD+ + Cis-tetradec-7-enoyl-[acyl-carrier protein] (n-C14:1) in the cytosol. Enoyl-[acyl-carrier-protein] reductase (NADH) (n-C14:1) (EC 1.3.1.9), encoded by WP_028640724.1.
- H+ + NADPH + Trans-3-cis-7-myristoleoyl-[acyl-carrier protein] → NADP+ + Cis-tetradec-7-enoyl-[acyl-carrier protein] (n-C14:1) in the cytosol. Enoyl-[acyl-carrier-protein] reductase (NADPH) (n-C14:1) (EC 1.3.1.10), encoded by WP_028640724.1.
- H+ + NADPH + Trans-3-cis-5-dodecenoyl-[acyl-carrier protein] → Cis-dodec-5-enoyl-[acyl-carrier protein] (n-C12:1) + NADP+ in the cytosol. Enoyl-[acyl-carrier-protein] reductase (NADPH) (n-C12:1) (EC 1.3.1.10), encoded by WP_028640724.1.
- H+ + NADPH + Trans-Oct-2-enoyl-[acyl-carrier protein] → NADP+ + Octanoyl-ACP (n-C8:0ACP) in the cytosol. Enoyl-[acyl-carrier-protein] reductase (NADPH) (n-C8:0) (EC 2.3.1.86), encoded by WP_028640724.1.
- H+ + NADPH + Trans-Hex-2-enoyl-[acyl-carrier protein] → Hexanoyl-ACP (n-C6:0ACP) + NADP+ in the cytosol. Enoyl-[acyl-carrier-protein] reductase (NADPH) (n-C6:0) (EC 2.3.1.86), encoded by WP_028640724.1.
- But-2-enoyl-[acyl-carrier protein] + H+ + NADPH → Butyryl-ACP (n-C4:0ACP) + NADP+ in the cytosol. Enoyl-[acyl-carrier-protein] reductase (NADPH) (n-C4:0) (EC 2.3.1.86), encoded by WP_028640724.1.
- 2 D-Alanine + ATP ⇌ ADP + D-Alanyl-D-alanine + H+ + Phosphate in the cytosol. D-alanine-D-alanine ligase (reversible) (EC 6.3.2.4), encoded by WP_051280728.1.
- D-Alanyl-D-alanine + ATP + UDP-N-acetylmuramoyl-L-alanyl-D-gamma-glutamyl-meso-2,6-diaminopimelate → ADP + H+ + Phosphate + UDP-N-acetylmuramoyl-L-alanyl-D-glutamyl-meso-2,6-diaminopimeloyl-D-alanyl-D-alanine in the cytosol. UDP-N-acetylmuramoyl-L-alanyl-D-glutamyl-meso-2,6-diaminopimeloyl-D-alanyl-D-alanine synthetase (EC 6.3.2.10), encoded by WP_051280725.1.
- Undecaprenyl phosphate + UDP-N-acetylmuramoyl-L-alanyl-D-glutamyl-meso-2,6-diaminopimeloyl-D-alanyl-D-alanine → Undecaprenyl-diphospho-N-acetylmuramoyl-L-alanyl-D-glutamyl-meso-2,6-diaminopimeloyl-D-alanyl-D-alanine + UMP in the cytosol. Phospho-N-acetylmuramoyl-pentapeptide-transferase (meso-2,6-diaminopimelate) (EC 2.7.8.13), encoded by WP_028641657.1.
- UDP-N-acetyl-D-glucosamine + Undecaprenyl-diphospho-N-acetylmuramoyl-L-alanyl-D-glutamyl-meso-2,6-diaminopimeloyl-D-alanyl-D-alanine → H+ + Undecaprenyl-diphospho-N-acetylmuramoyl-(N-acetylglucosamine)-L-ala-D-glu-meso-2,6-diaminopimeloyl-D-ala-D-ala + UDP in the cytosol. UDP-N-acetylglucosamine-N-acetylmuramyl-(pentapeptide)pyrophosphoryl-undecaprenol N-acetylglucosamine transferase (EC 2.4.1.227), encoded by WP_028641660.1.
- Ethanolamine → Acetaldehyde + Ammonium in the cytosol. Ethanolamine ammonia-lyase (EC 4.3.1.7), encoded by WP_028640895.1 and WP_028640896.1.
- ATP [cytosol] + CoA [cytosol] + Decanoate (n-C10:0) [periplasm] + H+ [periplasm] → AMP [cytosol] + Decanoyl-CoA (n-C10:0CoA) [cytosol] + H+ [cytosol] + Diphosphate [cytosol]. Fatty-acid-CoA ligase (decanoate transport via vectoral Co-A coupling), encoded by WP_028640367.1 or WP_028641294.1 or WP_028641730.1 or WP_028642066.1 or WP_084600994.1.
- Decanoyl-CoA (n-C10:0CoA) + H2O → CoA + Decanoate (n-C10:0) + H+ in the cytosol. Fatty-acid-CoA thioesterase (decanoate) (EC 3.1.2.2), encoded by WP_028640594.1.
- ATP [cytosol] + CoA [cytosol] + Dodecanoate (n-C12:0) [periplasm] + H+ [periplasm] → AMP [cytosol] + Dodecanoyl-CoA (n-C12:0CoA) [cytosol] + H+ [cytosol] + Diphosphate [cytosol]. Fatty-acid-CoA ligase (dodecanoate transport via vectoral Co-A coupling), encoded by WP_028640367.1 or WP_028641294.1 or WP_028641730.1 or WP_028642066.1 or WP_084600994.1.
- Dodecanoyl-CoA (n-C12:0CoA) + H2O → CoA + Dodecanoate (n-C12:0) + H+ in the cytosol. Fatty-acid-CoA thioesterase (dodecanoate) (EC 3.1.2.2), encoded by WP_028640594.1.
- ATP [cytosol] + CoA [cytosol] + H+ [periplasm] + Tetradecanoate (n-C14:0) [periplasm] → AMP [cytosol] + H+ [cytosol] + Diphosphate [cytosol] + Tetradecanoyl-CoA (n-C14:0CoA) [cytosol]. Fatty-acid-CoA ligase (tetradecanoate transport via vectoral Co-A coupling), encoded by WP_028640367.1 or WP_028641294.1 or WP_028641730.1 or WP_028642066.1 or WP_084600994.1.
- H2O + Tetradecanoyl-CoA (n-C14:0CoA) → CoA + H+ + Tetradecanoate (n-C14:0) in the cytosol. Fatty-acid-CoA thioesterase (tetradecanoate) (EC 3.1.2.2), encoded by WP_028640594.1 or WP_051280257.1.
- ATP [cytosol] + CoA [cytosol] + H+ [periplasm] + Tetradecenoate (n-C14:1) [periplasm] → AMP [cytosol] + H+ [cytosol] + Diphosphate [cytosol] + Tetradecenoyl-CoA (n-C14:1CoA) [cytosol]. Fatty-acid-CoA ligase (tetradecenoate transport via vectoral Co-A coupling), encoded by WP_028640367.1 or WP_028641294.1 or WP_028641730.1 or WP_028642066.1.
- H2O + Tetradecenoyl-CoA (n-C14:1CoA) → CoA + H+ + Tetradecenoate (n-C14:1) in the cytosol. Fatty-acid-CoA thioesterase (tetradecenoate), encoded by WP_028640594.1.
- ATP [cytosol] + CoA [cytosol] + H+ [periplasm] + Hexadecanoate (n-C16:0) [periplasm] → AMP [cytosol] + H+ [cytosol] + Palmitoyl-CoA (n-C16:0CoA) [cytosol] + Diphosphate [cytosol]. Fatty-acid-CoA ligase (hexadecanoate transport via vectoral Co-A coupling), encoded by WP_028640367.1 or WP_028641294.1 or WP_028641730.1 or WP_028642066.1 or WP_084600994.1.
- H2O + Palmitoyl-CoA (n-C16:0CoA) → CoA + H+ + Hexadecanoate (n-C16:0) in the cytosol. Fatty-acid-CoA thioesterase (hexadecanoate) (EC 3.1.2.22), encoded by WP_028640594.1 or WP_051280257.1.
- ATP [cytosol] + CoA [cytosol] + H+ [periplasm] + Hexadecenoate (n-C16:1) [periplasm] → AMP [cytosol] + H+ [cytosol] + Hexadecenoyl-CoA (n-C16:1CoA) [cytosol] + Diphosphate [cytosol]. Fatty-acid-CoA ligase (hexadecenoate transport via vectoral Co-A coupling), encoded by WP_028640367.1 or WP_028641294.1 or WP_028641730.1 or WP_028642066.1.
- H2O + Hexadecenoyl-CoA (n-C16:1CoA) → CoA + H+ + Hexadecenoate (n-C16:1) in the cytosol. Fatty-acid-CoA thioesterase (hexadecenoate), encoded by WP_028640594.1 or WP_051280257.1.
- ATP [cytosol] + CoA [cytosol] + H+ [periplasm] + Octadecanoate (n-C18:0) [periplasm] → AMP [cytosol] + H+ [cytosol] + Diphosphate [cytosol] + Stearoyl-CoA (n-C18:0CoA) [cytosol]. Fatty-acid-CoA ligase (octadecanoate transport via vectoral Co-A coupling), encoded by WP_028640367.1 or WP_028641294.1 or WP_028641730.1 or WP_028642066.1.
- H2O + Stearoyl-CoA (n-C18:0CoA) → CoA + H+ + Octadecanoate (n-C18:0) in the cytosol. Fatty-acid-CoA thioesterase (octadecanoate) (EC 3.1.2.2), encoded by WP_028640594.1.
- ATP [cytosol] + CoA [cytosol] + H+ [periplasm] + Octadecenoate (n-C18:1) [periplasm] → AMP [cytosol] + H+ [cytosol] + Octadecenoyl-CoA (n-C18:1CoA) [cytosol] + Diphosphate [cytosol]. Fatty-acid-CoA ligase (octadecenoate transport via vectoral Co-A coupling), encoded by WP_028640367.1 or WP_028641294.1 or WP_028641730.1 or WP_028642066.1.
- H2O + Octadecenoyl-CoA (n-C18:1CoA) → CoA + H+ + Octadecenoate (n-C18:1) in the cytosol. Fatty-acid-CoA thioesterase (octadecenoate), encoded by WP_028640594.1.
- ATP [cytosol] + CoA [cytosol] + H+ [periplasm] + Hexanoate (n-C6:0) [periplasm] → AMP [cytosol] + H+ [cytosol] + Hexanoyl-CoA (n-C6:0CoA) [cytosol] + Diphosphate [cytosol]. Fatty-acid-CoA ligase (hexanoate transport via vectoral Co-A coupling), encoded by WP_028640367.1 or WP_028641294.1 or WP_028641730.1 or WP_028642066.1 or WP_084600994.1.
- H2O + Hexanoyl-CoA (n-C6:0CoA) → CoA + H+ + Hexanoate (n-C6:0) in the cytosol. Fatty-acid-CoA thioesterase (hexanoate), encoded by WP_028640594.1.
- ATP [cytosol] + CoA [cytosol] + H+ [periplasm] + Octanoate (n-C8:0) [periplasm] → AMP [cytosol] + H+ [cytosol] + Octanoyl-CoA (n-C8:0CoA) [cytosol] + Diphosphate [cytosol]. Fatty-acid-CoA ligase (octanoate transport via vectoral Co-A coupling), encoded by WP_028640367.1 or WP_028641294.1 or WP_028641730.1 or WP_028642066.1 or WP_084600994.1.
- H2O + Octanoyl-CoA (n-C8:0CoA) → CoA + H+ + Octanoate (n-C8:0) in the cytosol. Fatty-acid-CoA thioesterase (octanoate), encoded by WP_028640594.1.
- Acetyl-CoA + D-Glucosamine 1-phosphate → N-Acetyl-D-glucosamine 1-phosphate + CoA + H+ in the cytosol. Glucosamine-1-phosphate N-acetyltransferase (EC 2.3.1.157), encoded by WP_051280178.1.
- N-Acetyl-D-glucosamine 1-phosphate + H+ + UTP → Diphosphate + UDP-N-acetyl-D-glucosamine in the cytosol. UDP-N-acetylglucosamine diphosphorylase (EC 2.7.7.23), encoded by WP_051280178.1.
- Phosphoenolpyruvate + UDP-N-acetyl-D-glucosamine → Phosphate + UDP-N-acetyl-3-O-(1-carboxyvinyl)-D-glucosamine in the cytosol. UDP-N-acetylglucosamine 1-carboxyvinyltransferase (EC 2.5.1.7), encoded by WP_028641764.1.
- H+ + NADPH + UDP-N-acetyl-3-O-(1-carboxyvinyl)-D-glucosamine → NADP+ + UDP-N-acetylmuramate in the cytosol. UDP-N-acetylenolpyruvoylglucosamine reductase (EC 1.3.1.98), encoded by WP_028641662.1.
- L-Alanine + ATP + UDP-N-acetylmuramate → ADP + H+ + Phosphate + UDP-N-acetylmuramoyl-L-alanine in the cytosol. UDP-N-acetylmuramoyl-L-alanine synthetase (EC 6.3.2.8), encoded by WP_028641661.1.
- ATP + D-Glutamate + UDP-N-acetylmuramoyl-L-alanine → ADP + H+ + Phosphate + UDP-N-acetylmuramoyl-L-alanyl-D-glutamate in the cytosol. UDP-N-acetylmuramoyl-L-alanyl-D-glutamate synthetase (EC 6.3.2.9), encoded by WP_028641658.1.
- Meso-2,6-Diaminoheptanedioate + ATP + UDP-N-acetylmuramoyl-L-alanyl-D-glutamate → ADP + H+ + Phosphate + UDP-N-acetylmuramoyl-L-alanyl-D-gamma-glutamyl-meso-2,6-diaminopimelate in the cytosol. UDP-N-acetylmuramoyl-L-alanyl-D-glutamyl-meso-2,6-diaminopimelate synthetase (EC 6.3.2.13), encoded by WP_028641656.1.
- D-Glucose 1-phosphate + H+ + UTP → Diphosphate + UDPglucose in the cytosol. UTP-glucose-1-phosphate uridylyltransferase (irreversible) (EC 2.7.7.9), encoded by WP_028641765.1.
- H2O + 2 NAD+ + UDPglucose → 3 H+ + 2 NADH + UDP-D-glucuronate in the cytosol. UDPglucose 6-dehydrogenase (EC 1.1.1.22), encoded by WP_028641089.1.
- D-Fructose 6-phosphate + L-Glutamine → D-Glucosamine 6-phosphate + L-Glutamate in the cytosol. Glutamine-fructose-6-phosphate transaminase (EC 2.6.1.16), encoded by WP_028640021.1 or WP_028640031.1.
- D-Glucosamine 1-phosphate ⇌ D-Glucosamine 6-phosphate in the cytosol. Phosphoglucosamine mutase (EC 5.4.2.10), encoded by WP_028641098.1.
- D-Glutamate ⇌ L-Glutamate in the cytosol. Glutamate racemase (EC 5.1.1.3), encoded by WP_036521273.1.
- H2O + 1D-myo-Inositol 1-phosphate → Myo-Inositol + Phosphate in the cytosol. Myo-inositol 1-phosphatase (EC 3.1.3.25), encoded by WP_028640242.1 or WP_028642074.1.
- H2O + Undecaprenyl diphosphate → H+ + Phosphate + Undecaprenyl phosphate in the cytosol. Undecaprenyl-diphosphatase, encoded by WP_028640673.1.
- H2O + Undecaprenyl diphosphate → H+ + Phosphate + Undecaprenyl phosphate in the extracellular space. Undecaprenyl-diphosphatase (periplasm), encoded by WP_028640673.1.
- GDP-D-mannose + H2O → GMP + 2 H+ + D-Mannose 1-phosphate in the cytosol. GDP-mannose phyrophosphatase (EC 3.6.1.21), no gene assigned.
- GDP + H+ + D-Mannose 1-phosphate → GDP-D-mannose + Phosphate in the cytosol. Mannose-1-phosphate guanylyltransferase (GDP) (EC 2.7.7.22), encoded by WP_028640388.1.

Genes: WP_028641125.1, WP_028640044.1, WP_028640626.1, WP_028641944.1, WP_028642111.1, WP_036519841.1, WP_028642107.1, WP_051280728.1, WP_028640724.1, WP_028640895.1, WP_028640896.1, WP_028640594.1, WP_051280257.1, WP_028640367.1, WP_028641294.1, WP_028641730.1, WP_028642066.1, WP_084600994.1, WP_051280178.1, WP_028641765.1, WP_028640021.1, WP_028640031.1, WP_036521273.1, WP_028640388.1, WP_028640242.1, WP_028642074.1, WP_028641657.1, WP_028641098.1, WP_028641656.1, WP_028641764.1, WP_028641660.1, WP_028641658.1, WP_028641661.1, WP_028641662.1, WP_028640673.1, WP_028641089.1, WP_051280725.1

Subsystem: Cell Envelope Biosynthesis